Adenosylcobalamin biosynthesis in Chondromyces crocatus

Class: Cofactor biosynthesis. Proteins placed by automatic annotation (unreviewed entries).

Sub-pathway: adenosylcobalamin from cob(II)yrinate a,c-diamide
Step 2 of 7: corrinoid adenosyltransferase (EC 2.5.1.17). Genes: cobO (CMC5_046500, A0A0K1EI08)
  2 cob(II)yrinate a,c diamide + reduced [electron-transfer flavoprotein] + 2 ATP = 2 adenosylcob(III)yrinate a,c-diamide + 2 triphosphate + oxidized [electron-transfer flavoprotein] + 3 H(+) [RHEA:11528]
  2 cob(II)alamin + reduced [electron-transfer flavoprotein] + 2 ATP = 2 adenosylcob(III)alamin + 2 triphosphate + oxidized [electron-transfer flavoprotein] + 3 H(+) [RHEA:28671]
